EMBL GEMs Lactobacillus paracollinoides TMW 1 1994: Anaplerotic Reactions
Organism: Lactobacillus paracollinoides TMW 1 1994
3 reactions and 3 genes.
The model file names no subsystems; reactions are grouped by the subsystem or pathway that their identifiers have in BiGG, VMH, KEGG or MetaCyc, so a group may be only a fragment of its pathway.

1. Malic enzyme (NAD) (ME1), EC 1.1.1.39
   L-Malate + NAD+ => CO2 + NADH + Pyruvate  (cytosol)
   Genes: WP_065928438.1

2. Inorganic diphosphatase (PPA), EC 3.6.1.1
   H2O + Diphosphate => H+ + 2 Phosphate  (cytosol)
   Genes: WP_054709941.1 or WP_054711645.1

3. Inorganic triphosphatase (PPA2), EC 3.6.1.25
   H2O + Inorganic triphosphate => H+ + Phosphate + Diphosphate  (cytosol)
   Genes: WP_054711645.1